Organism: Buteo japonicus. Proteins placed by automatic annotation (unreviewed entries).

Sub-pathway: acetoacetate from (S)-3-hydroxy-3-methylglutaryl-CoA
Step 1 of 1: hydroxymethylglutaryl-CoA lyase (EC 4.1.3.4). Genes: ENSBJAG00000001615.1 (A0A8B9ZBK8), ENSBJAG00000016372.1 (A0A8C0C2F3)
  (3S)-3-hydroxy-3-methylglutaryl-CoA = acetoacetate + acetyl-CoA [RHEA:24404]

Pathway: (S)-3-hydroxy-3-methylglutaryl-CoA degradation (metabolic intermediate metabolism) in Buteo japonicus.
